Myo-inositol degradation into acetyl-CoA in Cerasibacillus terrae

Class: Polyol metabolism. Proteins placed by automatic annotation (unreviewed entries).

Sub-pathway: acetyl-CoA from myo-inositol
Step 7 of 7: methylmalonate-semialdehyde dehydrogenase (CoA acylating) (EC 1.2.1.27). Genes: iolA (FHP05_05390, A0A5C8P0N3)
  2-methyl-3-oxopropanoate + NAD(+) + CoA + H2O = propanoyl-CoA + hydrogencarbonate + NADH + H(+) [RHEA:20804]
  3-oxopropanoate + NAD(+) + CoA + H2O = hydrogencarbonate + acetyl-CoA + NADH + H(+) [RHEA:76615]
Step 7 of 7: methylmalonate-semialdehyde dehydrogenase (CoA acylating) (EC 1.2.1.27). Genes: iolA (FHP05_04830, A0A5C8P012)
  3-oxopropanoate + NAD(+) + CoA + H2O = hydrogencarbonate + acetyl-CoA + NADH + H(+) [RHEA:76615]
  2-methyl-3-oxopropanoate + NAD(+) + CoA + H2O = propanoyl-CoA + hydrogencarbonate + NADH + H(+) [RHEA:20804]
